MapMan bin: Polyamine metabolism > polyamine conjugation
Species: Davidia involucrata
Database: MapMan bin assignment (PLAZA 5.0)
Identifier: 8.4
Parent bin: Polyamine metabolism
Child terms with annotated genes: Polyamine metabolism > polyamine conjugation > spermidine hydroxycinnamoyl transferase (3); Polyamine metabolism > polyamine conjugation > polyamine N-acetyltransferase (NATA) (2)

Polyamine metabolism > polyamine conjugation > spermidine hydroxycinnamoyl transferase (3):
- Dinv02606
- Dinv41351
- Dinv41352

Polyamine metabolism > polyamine conjugation > polyamine N-acetyltransferase (NATA) (2):
- Dinv00190
- Dinv36421
